Arginine biosynthesis - Vibrio anguillarum NB10
KEGG pathway vau00220
Organism: Vibrio anguillarum NB10 (Prokaryotes > Bacteria > other Gammaproteobacteria > Vibrio)
Derived from the reference map by orthology, which does not show that the pathway is active here.
Class: Metabolism > Amino acid metabolism

## Ornithine biosynthesis, glutamate => ornithine (module M00028, complete in this genome)
(1) L-Glutamate => N-Acetyl-L-glutamate. Acetyl-CoA + L-Glutamate <=> CoA + N-Acetyl-L-glutamate (R00259, EC 2.3.1.1). Catalysed by argininosuccinate lyase / amino-acid N-acetyltransferase: argHA (VANGNB10_cI2394c); amino-acid N-acetyltransferase: argA (VANGNB10_cI2098).
(2) N-Acetyl-L-glutamate => N-Acetyl-L-glutamate 5-phosphate. ATP + N-Acetyl-L-glutamate <=> ADP + N-Acetyl-L-glutamate 5-phosphate (R02649, EC 2.7.2.8). Catalysed by acetylglutamate kinase: argB (VANGNB10_cI2396c).
(3) N-Acetyl-L-glutamate 5-phosphate => N-Acetyl-L-glutamate 5-semialdehyde. N-Acetyl-L-glutamate 5-semialdehyde + Orthophosphate + NADP+ <=> N-Acetyl-L-glutamate 5-phosphate + NADPH + H+ (R03443, EC 1.2.1.38). Catalysed by N-acetyl-gamma-glutamyl-phosphate reductase: argC (VANGNB10_cI2397c).
(4) N-Acetyl-L-glutamate 5-semialdehyde => N-Acetylornithine. N-Acetylornithine + 2-Oxoglutarate <=> N-Acetyl-L-glutamate 5-semialdehyde + L-Glutamate (R02283, EC 2.6.1.11). Catalysed by acetylornithine/N-succinyldiaminopimelate aminotransferase: aruC (VANGNB10_cI2369c).
(5) N-Acetylornithine => L-Ornithine. N-Acetylornithine + H2O <=> Acetate + L-Ornithine (R00669, EC 3.5.1.16). Catalysed by acetylornithine deacetylase: argE (VANGNB10_cI2398).

## Arginine biosynthesis, ornithine => arginine (module M00844, complete in this genome)
(1) Carbamoyl phosphate + L-Ornithine => L-Citrulline. Carbamoyl phosphate + L-Ornithine <=> Orthophosphate + L-Citrulline (R01398, EC 2.1.3.3). Catalysed by ornithine carbamoyltransferase: argF (VANGNB10_cI2450), argI (VANGNB10_cI2264).
(2) L-Citrulline + L-Aspartate => N-(L-Arginino)succinate. ATP + L-Citrulline + L-Aspartate <=> AMP + Diphosphate + N-(L-Arginino)succinate (R01954, EC 6.3.4.5). Catalysed by argininosuccinate synthase: argG (VANGNB10_cI2395c).
(3) N-(L-Arginino)succinate => L-Arginine + Fumarate. N-(L-Arginino)succinate <=> Fumarate + L-Arginine (R01086, EC 4.3.2.1). Catalysed by argininosuccinate lyase / amino-acid N-acetyltransferase: argHA.

## Ornithine-ammonia cycle (module M00978, partly present)
(1) Ammonia => L-Glutamine. ATP + L-Glutamate + Ammonia <=> ADP + Orthophosphate + L-Glutamine (R00253, EC 6.3.1.2). Catalysed by glutamine synthetase: glnA (VANGNB10_cI0145c).
(2) L-Glutamine => Carbamoyl phosphate. 2 ATP + L-Glutamine + HCO3- + H2O <=> 2 ADP + Orthophosphate + L-Glutamate + Carbamoyl phosphate (R00575, EC 6.3.5.5). Catalysed by carbamoyl-phosphate synthase large subunit: carB (VANGNB10_cI2158c); carbamoyl-phosphate synthase small subunit: carA (VANGNB10_cI2159c).
(3) Carbamoyl phosphate => L-Citrulline. Reaction R01398 (argF, argI), as in step 1 of module M00844.
(4) L-Citrulline => N-(L-Arginino)succinate. Reaction R01954 (argG), as in step 2 of module M00844.
(5) N-(L-Arginino)succinate => L-Arginine. Reaction R01086 (argHA), as in step 3 of module M00844.
(6) L-Arginine => CO2 + Ammonia. Reaction R13308. No gene is listed for this step.

## Further reactions
  N-Acetyl-L-citrulline => L-Citrulline. N-Acetyl-L-citrulline + H2O <=> Acetate + L-Citrulline (R09107, EC 3.5.1.16). Catalysed by acetylornithine deacetylase: argE.
  L-Glutamate <=> Ammonia. L-Glutamate + NAD+ + H2O <=> 2-Oxoglutarate + Ammonia + NADH + H+ (R00243, EC 1.4.1.2). Catalysed by glutamate dehydrogenase: VANGNB10_cI1260.
  Ammonia <=> Carbamoyl phosphate. ATP + Ammonia + HCO3- <=> ADP + Carbamoyl phosphate + H2O (R00150, EC 2.7.2.2). Catalysed by carbamate kinase: arcC-2 (VANGNB10_cI2449).
  L-Arginine <=> L-Citrulline. L-Arginine + H2O <=> L-Citrulline + Ammonia (R00552, EC 3.5.3.6). Catalysed by arginine deiminase: arcA-pse (VANGNB10_cI0300c), arcA-vip (VANGNB10_cI2448).
  L-Glutamine => Ammonia. L-Glutamine + H2O <=> L-Glutamate + Ammonia (R00256, EC 3.5.1.2, 6.3.5.5). Catalysed by glutaminase: glsA (VANGNB10_cI0328); carbamoyl-phosphate synthase large subunit: carB; carbamoyl-phosphate synthase small subunit: carA.
  2-Oxoglutarate => L-Glutamate. L-Alanine + 2-Oxoglutarate <=> Pyruvate + L-Glutamate (R00258, EC 2.6.1.2). Catalysed by alanine-synthesizing transaminase: VANGNB10_cI1813.
  2-Oxoglutarate => L-Glutamate. L-Aspartate + 2-Oxoglutarate <=> Oxaloacetate + L-Glutamate (R00355, EC 2.6.1.1). Catalysed by aspartate aminotransferase: VANGNB10_cII0573c.

## Modules complete in this genome
  Ornithine biosynthesis, glutamate => ornithine (M00028)
  Arginine biosynthesis, ornithine => arginine (M00844)
